Organism: Calamus simplicifolius
Source: MapMan bin assignment (PLAZA 5.0)

Genes assigned to this bin (3):
- CALSI_Maker00009749
- CALSI_Maker00003315
- CALSI_Maker00036274

MapMan bin: Protein biosynthesis > ribosome biogenesis > large ribosomal subunit (LSU) > LSU proteome > component RPP2
Identifier: 17.1.2.1.47
Parent bin: Protein biosynthesis > ribosome biogenesis > large ribosomal subunit (LSU) > LSU proteome
